# Xylene degradation - Phyllobacterium pellucidum
KEGG pathway pped00622
Organism: Phyllobacterium pellucidum (Prokaryotes > Bacteria > Alphaproteobacteria > Phyllobacterium)
Genes are placed on KEGG's reference pathway by orthology. The organism may not use every step.
Only part of this genome's gene assignments is listed here.
Class: Metabolism > Xenobiotics biodegradation and metabolism

Reactions:
* 4-Methylcatechol => 2-Hydroxy-5-methyl-cis,cis-muconic semialdehyde. 4-Methylcatechol + Oxygen <=> 2-Hydroxy-5-methyl-cis,cis-muconic semialdehyde (R05295, EC 1.13.11.2). Catalysed by catechol 2,3-dioxygenase: LLE51_013070.
* 2,3-Dihydroxytoluene => 2-Hydroxy-6-keto-2,4-heptadienoate. 2,3-Dihydroxytoluene + Oxygen <=> 2-Hydroxy-6-keto-2,4-heptadienoate (R04089, EC 1.13.11.2). Catalysed by catechol 2,3-dioxygenase: LLE51_013070.
